Streptococcus iners 29887
=========================

Carbohydrate-active enzymes of this genome, by CAZy family (locus or protein name [GenBank protein]).
Taxonomy ID: 3028084
Lineage: cellular organisms; Bacteria; Bacillati; Bacillota; Bacilli; Lactobacillales; Streptococcaceae; Streptococcus
Glycoside Hydrolases (GH) in 21 proteins; GlycosylTransferases (GT) in 34 proteins; Carbohydrate Esterases (CE) in 3 proteins; Carbohydrate-Binding Modules (CBM) in 9 proteins

GH1 (2): PW252_00945 [WNY51262.1]; PW252_01610 (LacG) [WNY51389.1]
GH2 (1): PW252_07590 (UidA) [WNY50435.1]
GH3 (3): PW252_08700 [WNY52200.1]; PW252_07550 [WNY50427.1]; PW252_07555 [WNY50428.1]
GH13 (3): PW252_01115 (TreC) [WNY51294.1]; PW252_07780 (GtfA) [WNY50470.1]; PW252_07775 [WNY50469.1]
GH23 (1): PW252_05890 [WNY50117.1]
GH25 (1): PW252_08560 [WNY50612.1]
GH32 (1): PW252_09360 [WNY50767.1]
GH35 (1): PW252_02595 [WNY51556.1]
GH36 (1): PW252_07800 [WNY50473.1]
GH73 (1): PW252_04360 [WNY51886.1]
GH77 (2): PW252_10880 (MalQ) [WNY51054.1]; PW252_01960 (MalQ) [WNY51448.1]
GT2 (12): PW252_06270 [WNY50188.1]; PW252_03660 [WNY51750.1]; PW252_10965 [WNY51071.1]; PW252_09670 [WNY50826.1]; PW252_06430 [WNY50220.1]; PW252_06250 [WNY50184.1]; PW252_05240 [WNY52052.1]; PW252_05225 [WNY52049.1]; PW252_06255 [WNY50185.1]; PW252_04400 [WNY51893.1]; PW252_04375 [WNY51889.1]; PW252_04420 [WNY51897.1]
GT4 (6): PW252_03925 [WNY51800.1]; PW252_05790 [WNY50097.1]; PW252_03920 [WNY51799.1]; PW252_03630 [WNY51744.1]; PW252_04370 [WNY51888.1]; PW252_05285 (GtfA) [WNY52059.1]
GT5 (1): PW252_06475 [WNY50229.1]
GT8 (1): PW252_05290 (GtfB) [WNY52060.1]
GT28 (1): PW252_02710 [WNY51578.1]
GT35 (2): PW252_01965 (GlgP) [WNY51449.1]; PW252_07200 [WNY50360.1]
GT51 (3): PW252_02045 (Pbp1A) [WNY51465.1]; PW252_00655 (Pbp1B) [WNY51206.1]; PW252_10140 (Pbp2A) [WNY50917.1]
GT101+GT2 (1): PW252_05235 [WNY52051.1]
GT113 (1): PW252_05230 [WNY52050.1]
GT119 (2): PW252_08545 [WNY50609.1]; PW252_08105 [WNY50529.1]
GTnc (3): PW252_03650 [WNY51748.1]; PW252_04415 [WNY51896.1]; PW252_04395 [WNY52170.1]
CE4 (1): PW252_03200 [WNY51668.1]
CE7 (1): PW252_08380 [WNY50578.1]
CE9 (1): PW252_04500 (NagA) [WNY51912.1]
CBM40+GH33+CBM40 (1): PW252_04670 [WNY51942.1]
CBM41+CBM41+GH13+CBM41+CBM41+CBM48+GH13 (1): PW252_10525 [WNY50986.1]
CBM48+GH13 (1): PW252_06480 (GlgB) [WNY50230.1]
CBM50 (2): PW252_11085 [WNY51093.1]; PW252_01110 [WNY51293.1]
CBM50+CBM50 (1): PW252_00990 [WNY51270.1]
CBM68+CBM48+GH13 (1): PW252_10910 (PulA) [WNY51060.1]